Dioxin degradation - Variovorax boronicumulans
KEGG pathway vbo00621
Organism: Variovorax boronicumulans (Prokaryotes > Bacteria > Betaproteobacteria > Variovorax)
Projected from a reference pathway through KEGG orthologs, so not all of it need apply to this organism.
Class: Metabolism > Xenobiotics biodegradation and metabolism

Dioxins and dioxin-like compounds, including PCDDs, PCDFs and PCBs, are persistent organic pollutants (POPs) that are resistant to environmental degradation. However, POPs can be degraded by certain microorganisms with acquisition of a novel set of enzymes, such as biphenyl degradation by Paraburkholderia xenovorans LB400 involving four novel enzymes encoded in operon-like structures. DDT, another POP, and carbazol are also known to be degraded in similar pathways.

## Carbazole degradation, carbazole => 2-oxopent-4-enoate + anthranilate (module M00544, partly present)
1) Carbazole => 2'-Aminobiphenyl-2,3-diol. Carbazole + Oxygen + NADH + H+ <=> 2'-Aminobiphenyl-2,3-diol + NAD+ (R05414, EC 1.14.12.22). Catalysed by carbazole 1,9a-dioxygenase: CKY39_22045. Alternatively: Carbazole + NADPH + H+ + Oxygen <=> 2'-Aminobiphenyl-2,3-diol + NADP+ (R09512, EC 1.14.12.22). Catalysed by carbazole 1,9a-dioxygenase: CKY39_22045.
2) 2'-Aminobiphenyl-2,3-diol => 2-Hydroxy-6-oxo-(2'-aminophenyl)-hexa-2,4-dienoate. 2'-Aminobiphenyl-2,3-diol + Oxygen <=> 2-Hydroxy-6-oxo-(2'-aminophenyl)-hexa-2,4-dienoate (R05415, EC 1.13.11.-). Catalysed by 2'-aminobiphenyl-2,3-diol 1,2-dioxygenase, large subunit: CKY39_22035.
3) 2-Hydroxy-6-oxo-(2'-aminophenyl)-hexa-2,4-dienoate => 2-Hydroxy-2,4-pentadienoate + Anthranilate. 2-Hydroxy-6-oxo-(2'-aminophenyl)-hexa-2,4-dienoate + H2O <=> 2-Hydroxy-2,4-pentadienoate + Anthranilate (R05365, EC 3.7.1.13). Catalysed by 2-hydroxy-6-oxo-6-(2'-aminophenyl)hexa-2,4-dienoate hydrolase: CKY39_22040.

## Further reactions
* 2-Hydroxy-2,4-pentadienoate => 4-Hydroxy-2-oxopentanoate. 2-Hydroxy-2,4-pentadienoate + H2O <=> 4-Hydroxy-2-oxopentanoate (R02601, EC 4.2.1.80). Catalysed by 2-keto-4-pentenoate hydratase: CKY39_22025; 2-oxopent-4-enoate/cis-2-oxohex-4-enoate hydratase: dmpE (CKY39_28505).
* 4-Hydroxy-2-oxopentanoate => Pyruvate + Acetaldehyde. Acetaldehyde + Pyruvate <=> 4-Hydroxy-2-oxopentanoate (R00750, EC 4.1.3.39). Catalysed by 4-hydroxy 2-oxovalerate aldolase: dmpG (CKY39_22055); 4-hydroxy-2-oxovalerate/4-hydroxy-2-oxohexanoate aldolase: dmpG (CKY39_28495).
* Acetaldehyde => Acetyl-CoA. Acetaldehyde + CoA + NAD+ <=> Acetyl-CoA + NADH + H+ (R00228, EC 1.2.1.10). Catalysed by acetaldehyde dehydrogenase: CKY39_22050; acetaldehyde/propanal dehydrogenase: CKY39_28500.
* 2-Hydroxymuconate <=> gamma-Oxalocrotonate (R03966, EC 5.3.2.6). Catalysed by 4-oxalocrotonate tautomerase: CKY39_00475, CKY39_27435, CKY39_28485.
* gamma-Oxalocrotonate => 2-Hydroxy-2,4-pentadienoate. gamma-Oxalocrotonate <=> 2-Hydroxy-2,4-pentadienoate + CO2 (R02602, EC 4.1.1.77). Catalysed by 2-oxo-3-hexenedioate decarboxylase: dmpH (CKY39_28490).
